L-alanine degradation via transaminase pathway in Lomentospora prolificans

Class: Amino-acid degradation. Proteins placed by automatic annotation (unreviewed entries).

Other members. Genes: jhhlp_003177 (A0A2N3NG58)
